Pentose phosphate pathway in Listeria grayi DSM 20601

Class: Carbohydrate degradation. Proteins placed by automatic annotation (unreviewed entries).

Sub-pathway: D-ribose 5-phosphate from D-ribulose 5-phosphate (non-oxidative stage)
Step 1 of 1: ribose-5-phosphate isomerase (EC 5.3.1.6). Genes: rpiA (HMPREF0556_11881, D7V0W4)
  aldehydo-D-ribose 5-phosphate = D-ribulose 5-phosphate [RHEA:14657]

Sub-pathway: D-glyceraldehyde 3-phosphate and beta-D-fructose 6-phosphate from D-ribose 5-phosphate and D-xylulose 5-phosphate (non-oxidative stage)
Step 2 of 3: transaldolase (EC 2.2.1.2). Genes: tal (HMPREF0556_10339, D7UV64)
  D-sedoheptulose 7-phosphate + D-glyceraldehyde 3-phosphate = D-erythrose 4-phosphate + beta-D-fructose 6-phosphate [RHEA:17053]

Sub-pathway: D-ribulose 5-phosphate from D-glucose 6-phosphate (oxidative stage)
Step 1 of 3: glucose-6-phosphate dehydrogenase (NADP(+)) (EC 1.1.1.49); glucose-6-phosphate dehydrogenase [NAD(P)(+)] (EC 1.1.1.363). Genes: zwf (HMPREF0556_11056, D7UXU5)
  D-glucose 6-phosphate + NADP(+) = 6-phospho-D-glucono-1,5-lactone + NADPH + H(+) [RHEA:15841]
Step 3 of 3: phosphogluconate dehydrogenase (NADP(+)-dependent, decarboxylating) (EC 1.1.1.44). Genes: gnd (HMPREF0556_12435, D7UZZ7)
  6-phospho-D-gluconate + NADP(+) = D-ribulose 5-phosphate + CO2 + NADPH [RHEA:10116]
